Araip.AU0RS targets
Arachis ipaensis, PlantRegMap

Method: promoter motif matches that lie in conserved elements or pass the FunTFBS conservation filter

Targets with a functional binding site (FunTFBS) (11):
Araip.0G6YQ, Araip.2G0E8, Araip.2K51C, Araip.30ZGQ, Araip.4AT3P, Araip.7ML0Y, Araip.F6Z3E, Araip.HIE0T, Araip.N240I, Araip.P70A2, Araip.R5HW4

Targets with a motif in a conserved element (190):
Araip.QU94D, Araip.7S9ET, Araip.FI684, Araip.A34IS, Araip.NCE8R, Araip.DN1XY, Araip.99FE2, Araip.LC449, Araip.09B71, Araip.S2SS4, Araip.L6J2Z, Araip.TFF3X, Araip.Z8WL1, Araip.U5W3U, Araip.XK8YV, Araip.Z7CRI, Araip.IL1I1, Araip.QFH27, Araip.27PWN, Araip.G7F8Y, Araip.0W448, Araip.M2DKH, Araip.VYR7U, Araip.9WL53, Araip.5FY4Z,
Araip.VE967, Araip.8Y41D, Araip.WA3C2, Araip.1E1WQ, Araip.67S5I, Araip.MY7DI, Araip.L988C, Araip.BYV33, Araip.R8PMN, Araip.V8MF1, Araip.Z7CL1, Araip.2D3N5, Araip.PP2EC, Araip.CA3VA, Araip.Z3RDC, Araip.7PM4L, Araip.J8SQR, Araip.PE4S7, Araip.23FXR, Araip.MJR24, Araip.NP2I4, Araip.TS0VC, Araip.NT3HC, Araip.3F2C7, Araip.U6EQQ,
Araip.M16D8, Araip.1NJ8N, Araip.JW7D2, Araip.Q0191, Araip.ZC6G8, Araip.II3JM, Araip.GF19C, Araip.XA6QM, Araip.9BM7F, Araip.L3SN7, Araip.I53JU, Araip.039WX, Araip.C6WSC, Araip.71ZKZ, Araip.Q09LN, Araip.172DZ, Araip.ZEW2Y, Araip.V2B09, Araip.C4BMV, Araip.S3GXY, Araip.EDF1T, Araip.22D82, Araip.BQZ78, Araip.2WD0G, Araip.97MAE,
Araip.GEY51, Araip.E6ZHU, Araip.2Y029, Araip.N0BVI, Araip.1E7ZD, Araip.JRZ09, Araip.U2VM6, Araip.DLE1Q, Araip.R8VZC, Araip.15N6Y, Araip.CW644, Araip.K95FG, Araip.5HI3H, Araip.9M4V3, Araip.20CWB, Araip.LG925, Araip.B20QH, Araip.L6QC9, Araip.X18XU, Araip.ZL743, Araip.A7CA7, Araip.K4M50, Araip.B0RQS, Araip.81KWU, Araip.818VB,
Araip.KXH96, Araip.SW658, Araip.95AUD, Araip.0CI34, Araip.30RSE, Araip.16FRE, Araip.7M6VI, Araip.6S4SU, Araip.JRN7V, Araip.JHQ6H, Araip.H1145, Araip.CFW6I, Araip.MNC08, Araip.B72DY, Araip.380JB, Araip.PA60Z, Araip.DG5TF, Araip.F24QZ, Araip.8BB5L, Araip.BHR8Y, Araip.SD7KT, Araip.XRS8X, Araip.N9ELU, Araip.YT0BK, Araip.WTZ3T,
Araip.26Q67, Araip.8HH9R, Araip.ED6UE, Araip.RC1A3, Araip.RYZ75, Araip.SP6NR, Araip.FVX63, Araip.1C78H, Araip.W9LDE, Araip.1H1H0, Araip.H9ZRK, Araip.GE4AU, Araip.ICE1V, Araip.5G8RH, Araip.1K2AG, Araip.NHL4N, Araip.QAI11, Araip.1X7FM, Araip.ZU5H1, Araip.1V5ZI, Araip.G2BMD, Araip.X7QJG, Araip.Q9BA1, Araip.29IJS, Araip.0ZS3I,
Araip.601K9, Araip.EAG3Y, Araip.LA3HK, Araip.34SXN, Araip.A58ZT, Araip.0L6CE, Araip.M2V13, Araip.Z3TT6, Araip.VA4BB, Araip.Z6JD4, Araip.2404G, Araip.1N2U4, Araip.JEA3Z, Araip.888FF, Araip.U02WH, Araip.EU5DQ, Araip.S18C9, Araip.T3AKP, Araip.5I7AM, Araip.MN36N, Araip.GEB4W, Araip.I6AJZ, Araip.YU6Y6, Araip.VG2TJ, Araip.EFY6X,
Araip.M88I4, Araip.B2ZH8, Araip.4V81G, Araip.BJU74, Araip.G041R, Araip.EZ87E, Araip.8AK6Y, Araip.4UA5D, Araip.Y8NM3, Araip.V45NT, Araip.IK2WW, Araip.9W6SR, Araip.E0G45, Araip.AD86Q, Araip.N4A2G
